Lyases: other lyases (EC 4.99) in the metabolic network seed_Seed269797_3 of Methanosarcina barkeri MS

- sirohydrochlorin cobalt-lyase (rxn04045): Cobalt-sirohydrochlorin <=> 6 H(+) + sirohydrochlorin + Co(2+) [cytoplasm]. Genes: peg.520 or peg.2665. EC 4.99.1.3
- S-Adenosyl-L-methionine:uroporphyrin-III C-methyltransferase (rxn02056): siroheme + 2 H(+) <=> Fe(2+) + sirohydrochlorin [cytoplasm]. Genes: peg.1442. EC 4.99.1.4
